Regulon: Eucgr.E02652 targets (part 3 of 3)
Species: Eucalyptus grandis
Database: PlantRegMap
Method: promoter scan with the factor's binding motif, no further support

Genes with the motif in their promoter, continued:
Eucgr.H03764, Eucgr.H03766, Eucgr.H03770, Eucgr.H03774, Eucgr.H03799, Eucgr.H03801, Eucgr.H03839, Eucgr.H03855, Eucgr.H03858, Eucgr.H03862, Eucgr.H03874, Eucgr.H03875, Eucgr.H03879, Eucgr.H03880, Eucgr.H03881, Eucgr.H03883, Eucgr.H03886, Eucgr.H03898, Eucgr.H03902, Eucgr.H03914, Eucgr.H03925, Eucgr.H03927, Eucgr.H03931, Eucgr.H03934, Eucgr.H03936,
Eucgr.H03942, Eucgr.H03953, Eucgr.H03957, Eucgr.H03958, Eucgr.H03960, Eucgr.H03962, Eucgr.H03991, Eucgr.H04030, Eucgr.H04037, Eucgr.H04040, Eucgr.H04041, Eucgr.H04045, Eucgr.H04049, Eucgr.H04050, Eucgr.H04055, Eucgr.H04076, Eucgr.H04081, Eucgr.H04082, Eucgr.H04083, Eucgr.H04086, Eucgr.H04087, Eucgr.H04088, Eucgr.H04089, Eucgr.H04107, Eucgr.H04108,
Eucgr.H04109, Eucgr.H04110, Eucgr.H04131, Eucgr.H04149, Eucgr.H04160, Eucgr.H04186, Eucgr.H04212, Eucgr.H04213, Eucgr.H04216, Eucgr.H04217, Eucgr.H04227, Eucgr.H04243, Eucgr.H04253, Eucgr.H04319, Eucgr.H04325, Eucgr.H04334, Eucgr.H04357, Eucgr.H04377, Eucgr.H04380, Eucgr.H04386, Eucgr.H04389, Eucgr.H04421, Eucgr.H04424, Eucgr.H04428, Eucgr.H04432,
Eucgr.H04433, Eucgr.H04442, Eucgr.H04448, Eucgr.H04469, Eucgr.H04472, Eucgr.H04473, Eucgr.H04475, Eucgr.H04484, Eucgr.H04490, Eucgr.H04505, Eucgr.H04509, Eucgr.H04513, Eucgr.H04516, Eucgr.H04520, Eucgr.H04522, Eucgr.H04568, Eucgr.H04584, Eucgr.H04586, Eucgr.H04588, Eucgr.H04593, Eucgr.H04595, Eucgr.H04597, Eucgr.H04599, Eucgr.H04600, Eucgr.H04616,
Eucgr.H04620, Eucgr.H04629, Eucgr.H04635, Eucgr.H04647, Eucgr.H04653, Eucgr.H04654, Eucgr.H04655, Eucgr.H04660, Eucgr.H04661, Eucgr.H04666, Eucgr.H04672, Eucgr.H04696, Eucgr.H04698, Eucgr.H04704, Eucgr.H04712, Eucgr.H04719, Eucgr.H04720, Eucgr.H04722, Eucgr.H04723, Eucgr.H04724, Eucgr.H04725, Eucgr.H04728, Eucgr.H04733, Eucgr.H04744, Eucgr.H04746,
Eucgr.H04748, Eucgr.H04752, Eucgr.H04766, Eucgr.H04779, Eucgr.H04780, Eucgr.H04781, Eucgr.H04806, Eucgr.H04812, Eucgr.H04823, Eucgr.H04825, Eucgr.H04831, Eucgr.H04840, Eucgr.H04858, Eucgr.H04867, Eucgr.H04873, Eucgr.H04888, Eucgr.H04894, Eucgr.H04897, Eucgr.H04899, Eucgr.H04905, Eucgr.H04906, Eucgr.H04911, Eucgr.H04941, Eucgr.H04959, Eucgr.H04961,
Eucgr.H04989, Eucgr.H05004, Eucgr.H05008, Eucgr.H05015, Eucgr.H05037, Eucgr.H05051, Eucgr.H05069, Eucgr.H05101, Eucgr.H05104, Eucgr.H05110, Eucgr.H05135, Eucgr.H05146, Eucgr.I00006, Eucgr.I00009, Eucgr.I00019, Eucgr.I00024, Eucgr.I00033, Eucgr.I00037, Eucgr.I00051, Eucgr.I00052, Eucgr.I00054, Eucgr.I00055, Eucgr.I00057, Eucgr.I00068, Eucgr.I00088,
Eucgr.I00093, Eucgr.I00101, Eucgr.I00106, Eucgr.I00130, Eucgr.I00139, Eucgr.I00150, Eucgr.I00156, Eucgr.I00173, Eucgr.I00179, Eucgr.I00183, Eucgr.I00199, Eucgr.I00201, Eucgr.I00202, Eucgr.I00206, Eucgr.I00209, Eucgr.I00214, Eucgr.I00217, Eucgr.I00218, Eucgr.I00225, Eucgr.I00230, Eucgr.I00235, Eucgr.I00260, Eucgr.I00262, Eucgr.I00271, Eucgr.I00274,
Eucgr.I00275, Eucgr.I00278, Eucgr.I00297, Eucgr.I00303, Eucgr.I00312, Eucgr.I00316, Eucgr.I00322, Eucgr.I00325, Eucgr.I00327, Eucgr.I00345, Eucgr.I00349, Eucgr.I00355, Eucgr.I00357, Eucgr.I00361, Eucgr.I00375, Eucgr.I00379, Eucgr.I00394, Eucgr.I00415, Eucgr.I00441, Eucgr.I00444, Eucgr.I00447, Eucgr.I00452, Eucgr.I00476, Eucgr.I00512, Eucgr.I00521,
Eucgr.I00523, Eucgr.I00526, Eucgr.I00536, Eucgr.I00544, Eucgr.I00555, Eucgr.I00558, Eucgr.I00569, Eucgr.I00571, Eucgr.I00572, Eucgr.I00584, Eucgr.I00588, Eucgr.I00601, Eucgr.I00604, Eucgr.I00606, Eucgr.I00610, Eucgr.I00677, Eucgr.I00692, Eucgr.I00721, Eucgr.I00740, Eucgr.I00741, Eucgr.I00761, Eucgr.I00787, Eucgr.I00807, Eucgr.I00891, Eucgr.I00913,
Eucgr.I00915, Eucgr.I00916, Eucgr.I00921, Eucgr.I00924, Eucgr.I00929, Eucgr.I00930, Eucgr.I00931, Eucgr.I00932, Eucgr.I00937, Eucgr.I00941, Eucgr.I00974, Eucgr.I00975, Eucgr.I00977, Eucgr.I01015, Eucgr.I01020, Eucgr.I01022, Eucgr.I01048, Eucgr.I01053, Eucgr.I01064, Eucgr.I01065, Eucgr.I01080, Eucgr.I01084, Eucgr.I01088, Eucgr.I01093, Eucgr.I01096,
Eucgr.I01100, Eucgr.I01102, Eucgr.I01116, Eucgr.I01119, Eucgr.I01128, Eucgr.I01129, Eucgr.I01130, Eucgr.I01146, Eucgr.I01159, Eucgr.I01160, Eucgr.I01161, Eucgr.I01162, Eucgr.I01169, Eucgr.I01171, Eucgr.I01178, Eucgr.I01181, Eucgr.I01182, Eucgr.I01192, Eucgr.I01198, Eucgr.I01201, Eucgr.I01219, Eucgr.I01233, Eucgr.I01241, Eucgr.I01250, Eucgr.I01262,
Eucgr.I01266, Eucgr.I01271, Eucgr.I01277, Eucgr.I01279, Eucgr.I01282, Eucgr.I01289, Eucgr.I01378, Eucgr.I01380, Eucgr.I01381, Eucgr.I01383, Eucgr.I01390, Eucgr.I01391, Eucgr.I01395, Eucgr.I01402, Eucgr.I01408, Eucgr.I01416, Eucgr.I01427, Eucgr.I01428, Eucgr.I01461, Eucgr.I01462, Eucgr.I01468, Eucgr.I01471, Eucgr.I01474, Eucgr.I01475, Eucgr.I01480,
Eucgr.I01495, Eucgr.I01523, Eucgr.I01530, Eucgr.I01542, Eucgr.I01543, Eucgr.I01544, Eucgr.I01545, Eucgr.I01547, Eucgr.I01562, Eucgr.I01563, Eucgr.I01574, Eucgr.I01575, Eucgr.I01593, Eucgr.I01596, Eucgr.I01598, Eucgr.I01604, Eucgr.I01613, Eucgr.I01624, Eucgr.I01633, Eucgr.I01648, Eucgr.I01649, Eucgr.I01653, Eucgr.I01665, Eucgr.I01670, Eucgr.I01697,
Eucgr.I01706, Eucgr.I01708, Eucgr.I01716, Eucgr.I01721, Eucgr.I01725, Eucgr.I01726, Eucgr.I01730, Eucgr.I01731, Eucgr.I01738, Eucgr.I01751, Eucgr.I01752, Eucgr.I01758, Eucgr.I01765, Eucgr.I01766, Eucgr.I01776, Eucgr.I01778, Eucgr.I01785, Eucgr.I01789, Eucgr.I01792, Eucgr.I01794, Eucgr.I01808, Eucgr.I01812, Eucgr.I01814, Eucgr.I01828, Eucgr.I01831,
Eucgr.I01832, Eucgr.I01862, Eucgr.I01875, Eucgr.I01883, Eucgr.I01885, Eucgr.I01887, Eucgr.I01891, Eucgr.I01908, Eucgr.I01920, Eucgr.I01931, Eucgr.I01932, Eucgr.I01937, Eucgr.I01939, Eucgr.I01955, Eucgr.I01959, Eucgr.I01968, Eucgr.I01987, Eucgr.I01991, Eucgr.I01994, Eucgr.I01995, Eucgr.I01996, Eucgr.I02002, Eucgr.I02004, Eucgr.I02025, Eucgr.I02055,
Eucgr.I02080, Eucgr.I02081, Eucgr.I02082, Eucgr.I02088, Eucgr.I02089, Eucgr.I02092, Eucgr.I02094, Eucgr.I02096, Eucgr.I02097, Eucgr.I02115, Eucgr.I02131, Eucgr.I02135, Eucgr.I02143, Eucgr.I02165, Eucgr.I02168, Eucgr.I02169, Eucgr.I02170, Eucgr.I02173, Eucgr.I02174, Eucgr.I02205, Eucgr.I02206, Eucgr.I02211, Eucgr.I02222, Eucgr.I02226, Eucgr.I02228,
Eucgr.I02230, Eucgr.I02231, Eucgr.I02239, Eucgr.I02243, Eucgr.I02260, Eucgr.I02272, Eucgr.I02279, Eucgr.I02282, Eucgr.I02284, Eucgr.I02291, Eucgr.I02295, Eucgr.I02300, Eucgr.I02302, Eucgr.I02303, Eucgr.I02311, Eucgr.I02313, Eucgr.I02329, Eucgr.I02336, Eucgr.I02337, Eucgr.I02342, Eucgr.I02344, Eucgr.I02352, Eucgr.I02358, Eucgr.I02360, Eucgr.I02362,
Eucgr.I02367, Eucgr.I02379, Eucgr.I02380, Eucgr.I02389, Eucgr.I02402, Eucgr.I02404, Eucgr.I02432, Eucgr.I02439, Eucgr.I02450, Eucgr.I02454, Eucgr.I02456, Eucgr.I02458, Eucgr.I02459, Eucgr.I02468, Eucgr.I02472, Eucgr.I02476, Eucgr.I02492, Eucgr.I02493, Eucgr.I02495, Eucgr.I02507, Eucgr.I02512, Eucgr.I02514, Eucgr.I02583, Eucgr.I02586, Eucgr.I02610,
Eucgr.I02612, Eucgr.I02622, Eucgr.I02632, Eucgr.I02659, Eucgr.I02675, Eucgr.I02678, Eucgr.I02692, Eucgr.I02701, Eucgr.I02702, Eucgr.I02713, Eucgr.I02714, Eucgr.I02717, Eucgr.I02719, Eucgr.I02729, Eucgr.I02730, Eucgr.I02732, Eucgr.I02760, Eucgr.I02764, Eucgr.I02771, Eucgr.I02774, Eucgr.I02775, Eucgr.I02789, Eucgr.I02792, Eucgr.I02793, Eucgr.I02805,
Eucgr.J00005, Eucgr.J00011, Eucgr.J00013, Eucgr.J00070, Eucgr.J00094, Eucgr.J00099, Eucgr.J00104, Eucgr.J00105, Eucgr.J00109, Eucgr.J00122, Eucgr.J00124, Eucgr.J00125, Eucgr.J00130, Eucgr.J00134, Eucgr.J00158, Eucgr.J00163, Eucgr.J00169, Eucgr.J00176, Eucgr.J00180, Eucgr.J00188, Eucgr.J00189, Eucgr.J00197, Eucgr.J00206, Eucgr.J00211, Eucgr.J00214,
Eucgr.J00216, Eucgr.J00222, Eucgr.J00228, Eucgr.J00230, Eucgr.J00240, Eucgr.J00248, Eucgr.J00250, Eucgr.J00281, Eucgr.J00282, Eucgr.J00297, Eucgr.J00315, Eucgr.J00319, Eucgr.J00322, Eucgr.J00325, Eucgr.J00346, Eucgr.J00350, Eucgr.J00386, Eucgr.J00410, Eucgr.J00411, Eucgr.J00417, Eucgr.J00424, Eucgr.J00429, Eucgr.J00436, Eucgr.J00445, Eucgr.J00446,
Eucgr.J00447, Eucgr.J00449, Eucgr.J00450, Eucgr.J00454, Eucgr.J00460, Eucgr.J00474, Eucgr.J00499, Eucgr.J00502, Eucgr.J00503, Eucgr.J00519, Eucgr.J00523, Eucgr.J00526, Eucgr.J00535, Eucgr.J00539, Eucgr.J00541, Eucgr.J00556, Eucgr.J00575, Eucgr.J00577, Eucgr.J00579, Eucgr.J00593, Eucgr.J00610, Eucgr.J00614, Eucgr.J00615, Eucgr.J00628, Eucgr.J00631,
Eucgr.J00637, Eucgr.J00651, Eucgr.J00652, Eucgr.J00657, Eucgr.J00663, Eucgr.J00671, Eucgr.J00673, Eucgr.J00686, Eucgr.J00689, Eucgr.J00691, Eucgr.J00693, Eucgr.J00715, Eucgr.J00717, Eucgr.J00728, Eucgr.J00732, Eucgr.J00734, Eucgr.J00737, Eucgr.J00742, Eucgr.J00747, Eucgr.J00758, Eucgr.J00766, Eucgr.J00767, Eucgr.J00769, Eucgr.J00777, Eucgr.J00778,
Eucgr.J00780, Eucgr.J00782, Eucgr.J00784, Eucgr.J00794, Eucgr.J00809, Eucgr.J00814, Eucgr.J00822, Eucgr.J00836, Eucgr.J00857, Eucgr.J00858, Eucgr.J00859, Eucgr.J00862, Eucgr.J00868, Eucgr.J00876, Eucgr.J00877, Eucgr.J00881, Eucgr.J00883, Eucgr.J00889, Eucgr.J00891, Eucgr.J00902, Eucgr.J00903, Eucgr.J00904, Eucgr.J00905, Eucgr.J00908, Eucgr.J00921,
Eucgr.J00932, Eucgr.J00934, Eucgr.J00935, Eucgr.J00944, Eucgr.J00945, Eucgr.J00956, Eucgr.J00958, Eucgr.J00960, Eucgr.J00964, Eucgr.J00973, Eucgr.J00986, Eucgr.J00989, Eucgr.J00992, Eucgr.J00993, Eucgr.J01002, Eucgr.J01030, Eucgr.J01034, Eucgr.J01054, Eucgr.J01063, Eucgr.J01067, Eucgr.J01076, Eucgr.J01094, Eucgr.J01118, Eucgr.J01121, Eucgr.J01124,
Eucgr.J01125, Eucgr.J01130, Eucgr.J01137, Eucgr.J01148, Eucgr.J01156, Eucgr.J01165, Eucgr.J01168, Eucgr.J01170, Eucgr.J01173, Eucgr.J01178, Eucgr.J01181, Eucgr.J01182, Eucgr.J01185, Eucgr.J01209, Eucgr.J01223, Eucgr.J01243, Eucgr.J01244, Eucgr.J01252, Eucgr.J01259, Eucgr.J01261, Eucgr.J01262, Eucgr.J01273, Eucgr.J01288, Eucgr.J01293, Eucgr.J01308,
Eucgr.J01320, Eucgr.J01324, Eucgr.J01337, Eucgr.J01368, Eucgr.J01374, Eucgr.J01375, Eucgr.J01378, Eucgr.J01380, Eucgr.J01410, Eucgr.J01420, Eucgr.J01430, Eucgr.J01448, Eucgr.J01460, Eucgr.J01485, Eucgr.J01514, Eucgr.J01547, Eucgr.J01552, Eucgr.J01564, Eucgr.J01568, Eucgr.J01570, Eucgr.J01575, Eucgr.J01577, Eucgr.J01579, Eucgr.J01604, Eucgr.J01610,
Eucgr.J01624, Eucgr.J01641, Eucgr.J01643, Eucgr.J01659, Eucgr.J01721, Eucgr.J01722, Eucgr.J01723, Eucgr.J01726, Eucgr.J01727, Eucgr.J01746, Eucgr.J01747, Eucgr.J01766, Eucgr.J01769, Eucgr.J01775, Eucgr.J01781, Eucgr.J01791, Eucgr.J01792, Eucgr.J01799, Eucgr.J01800, Eucgr.J01804, Eucgr.J01811, Eucgr.J01816, Eucgr.J01828, Eucgr.J01830, Eucgr.J01832,
Eucgr.J01833, Eucgr.J01838, Eucgr.J01844, Eucgr.J01846, Eucgr.J01848, Eucgr.J01849, Eucgr.J01854, Eucgr.J01864, Eucgr.J01867, Eucgr.J01882, Eucgr.J01905, Eucgr.J01906, Eucgr.J01909, Eucgr.J01911, Eucgr.J01915, Eucgr.J01916, Eucgr.J01918, Eucgr.J01924, Eucgr.J01936, Eucgr.J01938, Eucgr.J01939, Eucgr.J01942, Eucgr.J01943, Eucgr.J01945, Eucgr.J01946,
Eucgr.J01953, Eucgr.J01954, Eucgr.J01955, Eucgr.J01987, Eucgr.J02029, Eucgr.J02036, Eucgr.J02061, Eucgr.J02064, Eucgr.J02078, Eucgr.J02083, Eucgr.J02112, Eucgr.J02122, Eucgr.J02137, Eucgr.J02163, Eucgr.J02166, Eucgr.J02169, Eucgr.J02173, Eucgr.J02178, Eucgr.J02179, Eucgr.J02184, Eucgr.J02193, Eucgr.J02194, Eucgr.J02196, Eucgr.J02223, Eucgr.J02224,
Eucgr.J02230, Eucgr.J02239, Eucgr.J02249, Eucgr.J02250, Eucgr.J02253, Eucgr.J02259, Eucgr.J02276, Eucgr.J02281, Eucgr.J02286, Eucgr.J02293, Eucgr.J02294, Eucgr.J02317, Eucgr.J02331, Eucgr.J02335, Eucgr.J02365, Eucgr.J02376, Eucgr.J02382, Eucgr.J02391, Eucgr.J02392, Eucgr.J02394, Eucgr.J02407, Eucgr.J02415, Eucgr.J02423, Eucgr.J02424, Eucgr.J02425,
Eucgr.J02445, Eucgr.J02448, Eucgr.J02465, Eucgr.J02467, Eucgr.J02471, Eucgr.J02473, Eucgr.J02489, Eucgr.J02504, Eucgr.J02522, Eucgr.J02524, Eucgr.J02525, Eucgr.J02540, Eucgr.J02545, Eucgr.J02557, Eucgr.J02563, Eucgr.J02568, Eucgr.J02583, Eucgr.J02587, Eucgr.J02590, Eucgr.J02598, Eucgr.J02602, Eucgr.J02604, Eucgr.J02606, Eucgr.J02609, Eucgr.J02610,
Eucgr.J02612, Eucgr.J02613, Eucgr.J02634, Eucgr.J02662, Eucgr.J02675, Eucgr.J02697, Eucgr.J02702, Eucgr.J02756, Eucgr.J02757, Eucgr.J02808, Eucgr.J02821, Eucgr.J02839, Eucgr.J02850, Eucgr.J02852, Eucgr.J02888, Eucgr.J02890, Eucgr.J02891, Eucgr.J02895, Eucgr.J02930, Eucgr.J02936, Eucgr.J02937, Eucgr.J02950, Eucgr.J02958, Eucgr.J02973, Eucgr.J02975,
Eucgr.J02976, Eucgr.J03007, Eucgr.J03008, Eucgr.J03011, Eucgr.J03015, Eucgr.J03017, Eucgr.J03028, Eucgr.J03035, Eucgr.J03040, Eucgr.J03048, Eucgr.J03058, Eucgr.J03067, Eucgr.J03076, Eucgr.J03080, Eucgr.J03082, Eucgr.J03100, Eucgr.J03107, Eucgr.J03118, Eucgr.J03141, Eucgr.J03179, Eucgr.J03180, Eucgr.K00016, Eucgr.K00023, Eucgr.K00046, Eucgr.K00047,
Eucgr.K00052, Eucgr.K00054, Eucgr.K00065, Eucgr.K00067, Eucgr.K00069, Eucgr.K00083, Eucgr.K00087, Eucgr.K00096, Eucgr.K00098, Eucgr.K00117, Eucgr.K00166, Eucgr.K00168, Eucgr.K00169, Eucgr.K00176, Eucgr.K00180, Eucgr.K00223, Eucgr.K00227, Eucgr.K00230, Eucgr.K00235, Eucgr.K00242, Eucgr.K00243, Eucgr.K00248, Eucgr.K00255, Eucgr.K00263, Eucgr.K00287,
Eucgr.K00292, Eucgr.K00301, Eucgr.K00307, Eucgr.K00315, Eucgr.K00319, Eucgr.K00320, Eucgr.K00324, Eucgr.K00326, Eucgr.K00330, Eucgr.K00335, Eucgr.K00340, Eucgr.K00371, Eucgr.K00382, Eucgr.K00390, Eucgr.K00396, Eucgr.K00399, Eucgr.K00402, Eucgr.K00412, Eucgr.K00453, Eucgr.K00454, Eucgr.K00455, Eucgr.K00457, Eucgr.K00462, Eucgr.K00464, Eucgr.K00465,
Eucgr.K00480, Eucgr.K00481, Eucgr.K00540, Eucgr.K00546, Eucgr.K00550, Eucgr.K00555, Eucgr.K00557, Eucgr.K00558, Eucgr.K00574, Eucgr.K00579, Eucgr.K00590, Eucgr.K00594, Eucgr.K00595, Eucgr.K00601, Eucgr.K00700, Eucgr.K00713, Eucgr.K00726, Eucgr.K00728, Eucgr.K00734, Eucgr.K00735, Eucgr.K00737, Eucgr.K00747, Eucgr.K00749, Eucgr.K00750, Eucgr.K00757,
Eucgr.K00758, Eucgr.K00785, Eucgr.K00799, Eucgr.K00818, Eucgr.K00822, Eucgr.K00860, Eucgr.K00865, Eucgr.K00875, Eucgr.K00877, Eucgr.K00879, Eucgr.K00881, Eucgr.K00882, Eucgr.K00895, Eucgr.K00899, Eucgr.K00906, Eucgr.K00907, Eucgr.K00908, Eucgr.K00909, Eucgr.K00916, Eucgr.K00932, Eucgr.K00933, Eucgr.K00934, Eucgr.K00939, Eucgr.K00944, Eucgr.K00945,
Eucgr.K00947, Eucgr.K00983, Eucgr.K01027, Eucgr.K01028, Eucgr.K01029, Eucgr.K01044, Eucgr.K01046, Eucgr.K01049, Eucgr.K01050, Eucgr.K01051, Eucgr.K01058, Eucgr.K01060, Eucgr.K01078, Eucgr.K01086, Eucgr.K01090, Eucgr.K01105, Eucgr.K01122, Eucgr.K01130, Eucgr.K01140, Eucgr.K01141, Eucgr.K01150, Eucgr.K01164, Eucgr.K01172, Eucgr.K01212, Eucgr.K01225,
Eucgr.K01244, Eucgr.K01247, Eucgr.K01257, Eucgr.K01259, Eucgr.K01262, Eucgr.K01267, Eucgr.K01270, Eucgr.K01284, Eucgr.K01285, Eucgr.K01299, Eucgr.K01300, Eucgr.K01320, Eucgr.K01329, Eucgr.K01351, Eucgr.K01353, Eucgr.K01354, Eucgr.K01358, Eucgr.K01360, Eucgr.K01361, Eucgr.K01363, Eucgr.K01385, Eucgr.K01388, Eucgr.K01395, Eucgr.K01403, Eucgr.K01417,
Eucgr.K01434, Eucgr.K01437, Eucgr.K01480, Eucgr.K01486, Eucgr.K01488, Eucgr.K01492, Eucgr.K01497, Eucgr.K01499, Eucgr.K01503, Eucgr.K01516, Eucgr.K01526, Eucgr.K01535, Eucgr.K01546, Eucgr.K01557, Eucgr.K01561, Eucgr.K01562, Eucgr.K01566, Eucgr.K01568, Eucgr.K01572, Eucgr.K01581, Eucgr.K01604, Eucgr.K01624, Eucgr.K01628, Eucgr.K01629, Eucgr.K01651,
Eucgr.K01656, Eucgr.K01670, Eucgr.K01673, Eucgr.K01689, Eucgr.K01704, Eucgr.K01705, Eucgr.K01711, Eucgr.K01722, Eucgr.K01736, Eucgr.K01742, Eucgr.K01761, Eucgr.K01766, Eucgr.K01783, Eucgr.K01801, Eucgr.K01813, Eucgr.K01830, Eucgr.K01834, Eucgr.K01836, Eucgr.K01838, Eucgr.K01840, Eucgr.K01848, Eucgr.K01849, Eucgr.K01860, Eucgr.K01871, Eucgr.K01876,
Eucgr.K01903, Eucgr.K01904, Eucgr.K01906, Eucgr.K01914, Eucgr.K01922, Eucgr.K01923, Eucgr.K01930, Eucgr.K01946, Eucgr.K01948, Eucgr.K01952, Eucgr.K01954, Eucgr.K01958, Eucgr.K01960, Eucgr.K01962, Eucgr.K01964, Eucgr.K01971, Eucgr.K01975, Eucgr.K01980, Eucgr.K01988, Eucgr.K02006, Eucgr.K02028, Eucgr.K02030, Eucgr.K02044, Eucgr.K02056, Eucgr.K02061,
Eucgr.K02074, Eucgr.K02090, Eucgr.K02092, Eucgr.K02109, Eucgr.K02125, Eucgr.K02126, Eucgr.K02149, Eucgr.K02163, Eucgr.K02166, Eucgr.K02175, Eucgr.K02183, Eucgr.K02191, Eucgr.K02196, Eucgr.K02197, Eucgr.K02220, Eucgr.K02223, Eucgr.K02237, Eucgr.K02239, Eucgr.K02240, Eucgr.K02273, Eucgr.K02287, Eucgr.K02289, Eucgr.K02296, Eucgr.K02300, Eucgr.K02311,
Eucgr.K02312, Eucgr.K02329, Eucgr.K02332, Eucgr.K02336, Eucgr.K02344, Eucgr.K02378, Eucgr.K02418, Eucgr.K02422, Eucgr.K02438, Eucgr.K02444, Eucgr.K02465, Eucgr.K02481, Eucgr.K02508, Eucgr.K02537, Eucgr.K02538, Eucgr.K02544, Eucgr.K02550, Eucgr.K02567, Eucgr.K02570, Eucgr.K02585, Eucgr.K02598, Eucgr.K02603, Eucgr.K02617, Eucgr.K02618, Eucgr.K02630,
Eucgr.K02669, Eucgr.K02689, Eucgr.K02700, Eucgr.K02707, Eucgr.K02720, Eucgr.K02724, Eucgr.K02727, Eucgr.K02730, Eucgr.K02733, Eucgr.K02734, Eucgr.K02736, Eucgr.K02740, Eucgr.K02743, Eucgr.K02744, Eucgr.K02754, Eucgr.K02764, Eucgr.K02765, Eucgr.K02766, Eucgr.K02783, Eucgr.K02788, Eucgr.K02798, Eucgr.K02805, Eucgr.K02807, Eucgr.K02814, Eucgr.K02822,
Eucgr.K02829, Eucgr.K02835, Eucgr.K02838, Eucgr.K02839, Eucgr.K02857, Eucgr.K02859, Eucgr.K02864, Eucgr.K02868, Eucgr.K02881, Eucgr.K02882, Eucgr.K02888, Eucgr.K02889, Eucgr.K02904, Eucgr.K02914, Eucgr.K02925, Eucgr.K02926, Eucgr.K02941, Eucgr.K02946, Eucgr.K02947, Eucgr.K02951, Eucgr.K02952, Eucgr.K02953, Eucgr.K02958, Eucgr.K02960, Eucgr.K02967,
Eucgr.K02973, Eucgr.K02983, Eucgr.K02986, Eucgr.K02987, Eucgr.K02989, Eucgr.K02997, Eucgr.K03002, Eucgr.K03010, Eucgr.K03012, Eucgr.K03042, Eucgr.K03051, Eucgr.K03059, Eucgr.K03096, Eucgr.K03104, Eucgr.K03106, Eucgr.K03113, Eucgr.K03114, Eucgr.K03130, Eucgr.K03135, Eucgr.K03142, Eucgr.K03151, Eucgr.K03152, Eucgr.K03169, Eucgr.K03171, Eucgr.K03178,
Eucgr.K03182, Eucgr.K03188, Eucgr.K03190, Eucgr.K03195, Eucgr.K03197, Eucgr.K03201, Eucgr.K03202, Eucgr.K03203, Eucgr.K03205, Eucgr.K03207, Eucgr.K03219, Eucgr.K03247, Eucgr.K03249, Eucgr.K03263, Eucgr.K03266, Eucgr.K03269, Eucgr.K03277, Eucgr.K03281, Eucgr.K03284, Eucgr.K03298, Eucgr.K03311, Eucgr.K03317, Eucgr.K03320, Eucgr.K03325, Eucgr.K03332,
Eucgr.K03347, Eucgr.K03366, Eucgr.K03371, Eucgr.K03375, Eucgr.K03376, Eucgr.K03411, Eucgr.K03412, Eucgr.K03414, Eucgr.K03420, Eucgr.K03422, Eucgr.K03425, Eucgr.K03428, Eucgr.K03435, Eucgr.K03436, Eucgr.K03439, Eucgr.K03444, Eucgr.K03454, Eucgr.K03458, Eucgr.K03464, Eucgr.K03465, Eucgr.K03474, Eucgr.K03490, Eucgr.K03496, Eucgr.K03502, Eucgr.K03510,
Eucgr.K03517, Eucgr.K03520, Eucgr.K03526, Eucgr.K03539, Eucgr.K03543, Eucgr.K03563, Eucgr.K03572, Eucgr.K03579, Eucgr.K03590, Eucgr.K03592, Eucgr.K03598, Eucgr.K03610, Eucgr.L00001, Eucgr.L00004, Eucgr.L00009, Eucgr.L00011, Eucgr.L00037, Eucgr.L00038, Eucgr.L00040, Eucgr.L00043, Eucgr.L00048, Eucgr.L00051, Eucgr.L00064, Eucgr.L00065, Eucgr.L00069,
Eucgr.L00152, Eucgr.L00182, Eucgr.L00195, Eucgr.L00211, Eucgr.L00218, Eucgr.L00234, Eucgr.L00261, Eucgr.L00263, Eucgr.L00270, Eucgr.L00283, Eucgr.L00304, Eucgr.L00310, Eucgr.L00325, Eucgr.L00342, Eucgr.L00383, Eucgr.L00398, Eucgr.L00411, Eucgr.L00416, Eucgr.L00470, Eucgr.L00476, Eucgr.L00481, Eucgr.L00497, Eucgr.L00524, Eucgr.L00541, Eucgr.L00542,
Eucgr.L00543, Eucgr.L00586, Eucgr.L00588, Eucgr.L00643, Eucgr.L00645, Eucgr.L00661, Eucgr.L00678, Eucgr.L00681, Eucgr.L00736, Eucgr.L00744, Eucgr.L00773, Eucgr.L00776, Eucgr.L00781, Eucgr.L00817, Eucgr.L00820, Eucgr.L00875, Eucgr.L00876, Eucgr.L00901, Eucgr.L00923, Eucgr.L00935, Eucgr.L00938, Eucgr.L00939, Eucgr.L00941, Eucgr.L00987, Eucgr.L00994,
Eucgr.L01019, Eucgr.L01053, Eucgr.L01068, Eucgr.L01074, Eucgr.L01088, Eucgr.L01089, Eucgr.L01093, Eucgr.L01103, Eucgr.L01155, Eucgr.L01169, Eucgr.L01181, Eucgr.L01183, Eucgr.L01229, Eucgr.L01253, Eucgr.L01254, Eucgr.L01256, Eucgr.L01282, Eucgr.L01291, Eucgr.L01292, Eucgr.L01317, Eucgr.L01320, Eucgr.L01331, Eucgr.L01337, Eucgr.L01338, Eucgr.L01356,
Eucgr.L01367, Eucgr.L01375, Eucgr.L01377, Eucgr.L01400, Eucgr.L01417, Eucgr.L01420, Eucgr.L01430, Eucgr.L01446, Eucgr.L01449, Eucgr.L01473, Eucgr.L01474, Eucgr.L01482, Eucgr.L01513, Eucgr.L01517, Eucgr.L01520, Eucgr.L01527, Eucgr.L01540, Eucgr.L01573, Eucgr.L01648, Eucgr.L01655, Eucgr.L01669, Eucgr.L01673, Eucgr.L01682, Eucgr.L01715, Eucgr.L01729,
Eucgr.L01751, Eucgr.L01763, Eucgr.L01795, Eucgr.L01796, Eucgr.L01805, Eucgr.L01809, Eucgr.L01821, Eucgr.L01830, Eucgr.L01842, Eucgr.L01844, Eucgr.L01850, Eucgr.L01852, Eucgr.L01858, Eucgr.L01879, Eucgr.L01896, Eucgr.L01905, Eucgr.L01906, Eucgr.L01927, Eucgr.L01947, Eucgr.L01987, Eucgr.L01988, Eucgr.L01990, Eucgr.L02026, Eucgr.L02028, Eucgr.L02047,
Eucgr.L02072, Eucgr.L02099, Eucgr.L02104, Eucgr.L02111, Eucgr.L02112, Eucgr.L02128, Eucgr.L02133, Eucgr.L02138, Eucgr.L02147, Eucgr.L02153, Eucgr.L02186, Eucgr.L02203, Eucgr.L02239, Eucgr.L02245, Eucgr.L02297, Eucgr.L02314, Eucgr.L02322, Eucgr.L02336, Eucgr.L02337, Eucgr.L02349, Eucgr.L02354, Eucgr.L02365, Eucgr.L02369, Eucgr.L02379, Eucgr.L02392,
Eucgr.L02395, Eucgr.L02403, Eucgr.L02437, Eucgr.L02439, Eucgr.L02441, Eucgr.L02476, Eucgr.L02509, Eucgr.L02510, Eucgr.L02518, Eucgr.L02520, Eucgr.L02525, Eucgr.L02565, Eucgr.L02591, Eucgr.L02593, Eucgr.L02598, Eucgr.L02613, Eucgr.L02634, Eucgr.L02648, Eucgr.L02666, Eucgr.L02668, Eucgr.L02678, Eucgr.L02689, Eucgr.L02704, Eucgr.L02714, Eucgr.L02725,
Eucgr.L02726, Eucgr.L02742, Eucgr.L02776, Eucgr.L02795, Eucgr.L02800, Eucgr.L02813, Eucgr.L02823, Eucgr.L02826, Eucgr.L02852, Eucgr.L02857, Eucgr.L02883, Eucgr.L02884, Eucgr.L02910, Eucgr.L02948, Eucgr.L02949, Eucgr.L02955, Eucgr.L02977, Eucgr.L02986, Eucgr.L02994, Eucgr.L02995, Eucgr.L02999, Eucgr.L03012, Eucgr.L03031, Eucgr.L03043, Eucgr.L03057,
Eucgr.L03082, Eucgr.L03099, Eucgr.L03117, Eucgr.L03123, Eucgr.L03182, Eucgr.L03186, Eucgr.L03206, Eucgr.L03228, Eucgr.L03240, Eucgr.L03242, Eucgr.L03259, Eucgr.L03286, Eucgr.L03290, Eucgr.L03322, Eucgr.L03336, Eucgr.L03342, Eucgr.L03350, Eucgr.L03351, Eucgr.L03369, Eucgr.L03383, Eucgr.L03401, Eucgr.L03443, Eucgr.L03490, Eucgr.L03497, Eucgr.L03501,
Eucgr.L03509, Eucgr.L03511, Eucgr.L03534, Eucgr.L03542, Eucgr.L03570, Eucgr.L03582, Eucgr.L03585, Eucgr.L03589, Eucgr.L03614, Eucgr.L03638, Eucgr.L03660, Eucgr.L03664, Eucgr.L03681, Eucgr.L03691, Eucgr.L03694, Eucgr.L03714, Eucgr.L03739
